Prupe.6G138100 targets
Prunus persica, PlantRegMap

Method: promoter scan with the factor's binding motif, no further support

Genes with the motif in their promoter (591):
Prupe.3G196200, Prupe.7G216900, Prupe.2G014000, Prupe.5G216600, Prupe.7G240600, Prupe.1G172400, Prupe.2G273700, Prupe.1G183800, Prupe.1G401300, Prupe.7G221900, Prupe.1G088400, Prupe.2G175700, Prupe.3G239500, Prupe.1G511500, Prupe.3G186500, Prupe.8G175200, Prupe.7G259400, Prupe.1G201900, Prupe.5G073100, Prupe.7G220000, Prupe.5G141200, Prupe.6G075600, Prupe.8G245300, Prupe.7G195400, Prupe.6G153000,
Prupe.2G182500, Prupe.6G178800, Prupe.6G063900, Prupe.6G141300, Prupe.3G237300, Prupe.1G063700, Prupe.5G081600, Prupe.1G294500, Prupe.3G107100, Prupe.7G221300, Prupe.6G177700, Prupe.7G113600, Prupe.6G075200, Prupe.4G180700, Prupe.8G080200, Prupe.1G296700, Prupe.8G036100, Prupe.3G001500, Prupe.2G289400, Prupe.6G159300, Prupe.6G210400, Prupe.6G264400, Prupe.3G150400, Prupe.3G065800, Prupe.7G157800,
Prupe.1G258500, Prupe.1G412800, Prupe.5G086200, Prupe.7G045000, Prupe.7G106000, Prupe.3G206400, Prupe.2G069900, Prupe.6G216800, Prupe.5G165500, Prupe.2G150500, Prupe.6G312300, Prupe.5G187000, Prupe.1G193500, Prupe.3G278400, Prupe.2G143100, Prupe.1G346900, Prupe.6G276400, Prupe.8G055400, Prupe.4G134500, Prupe.2G244200, Prupe.1G229300, Prupe.2G177700, Prupe.3G222900, Prupe.1G334600, Prupe.7G241400,
Prupe.7G234900, Prupe.1G264400, Prupe.4G226900, Prupe.4G192900, Prupe.8G014900, Prupe.6G056400, Prupe.1G456600, Prupe.2G015800, Prupe.5G014900, Prupe.4G156900, Prupe.7G224100, Prupe.7G049900, Prupe.4G174000, Prupe.5G022700, Prupe.6G121900, Prupe.8G170900, Prupe.8G009300, Prupe.3G045000, Prupe.5G219000, Prupe.1G044000, Prupe.5G197200, Prupe.1G065700, Prupe.4G054800, Prupe.8G129100, Prupe.1G104100,
Prupe.1G252200, Prupe.1G377900, Prupe.2G255200, Prupe.1G021800, Prupe.4G191700, Prupe.1G222500, Prupe.5G219100, Prupe.2G075300, Prupe.3G148100, Prupe.3G141300, Prupe.2G297300, Prupe.2G256900, Prupe.1G502700, Prupe.5G226200, Prupe.6G271000, Prupe.1G252300, Prupe.5G157800, Prupe.1G254600, Prupe.8G120500, Prupe.8G139800, Prupe.1G093800, Prupe.5G124200, Prupe.5G089800, Prupe.4G134100, Prupe.4G001700,
Prupe.6G030100, Prupe.1G254800, Prupe.3G045600, Prupe.2G001100, Prupe.4G202000, Prupe.1G137000, Prupe.5G121100, Prupe.2G273800, Prupe.6G030200, Prupe.8G042000, Prupe.7G226000, Prupe.1G438700, Prupe.6G198000, Prupe.7G217500, Prupe.3G140600, Prupe.6G179300, Prupe.4G072900, Prupe.3G306200, Prupe.4G276900, Prupe.6G045700, Prupe.2G248900, Prupe.6G058200, Prupe.2G217600, Prupe.6G263400, Prupe.2G295800,
Prupe.8G194400, Prupe.6G254800, Prupe.6G209800, Prupe.5G138300, Prupe.4G212900, Prupe.1G459700, Prupe.5G107700, Prupe.8G161000, Prupe.2G315700, Prupe.3G204200, Prupe.6G068600, Prupe.2G255300, Prupe.5G186100, Prupe.1G455300, Prupe.2G155300, Prupe.5G189700, Prupe.7G195100, Prupe.7G211900, Prupe.1G102200, Prupe.5G158500, Prupe.5G107600, Prupe.1G525500, Prupe.1G270400, Prupe.7G108500, Prupe.5G192600,
Prupe.5G108200, Prupe.1G258100, Prupe.1G210300, Prupe.8G013100, Prupe.5G054100, Prupe.1G109300, Prupe.3G271400, Prupe.5G108400, Prupe.1G381100, Prupe.6G184900, Prupe.1G027300, Prupe.8G190200, Prupe.7G035000, Prupe.1G377600, Prupe.2G164600, Prupe.7G245800, Prupe.7G149800, Prupe.7G259600, Prupe.6G103200, Prupe.2G131600, Prupe.1G033100, Prupe.5G163100, Prupe.6G285500, Prupe.1G080200, Prupe.8G255900,
Prupe.I000300, Prupe.2G130500, Prupe.6G198300, Prupe.3G065700, Prupe.7G112500, Prupe.5G150500, Prupe.7G223800, Prupe.6G115900, Prupe.2G008700, Prupe.7G078600, Prupe.8G066900, Prupe.7G106400, Prupe.4G060600, Prupe.7G159900, Prupe.6G063800, Prupe.8G109600, Prupe.5G158700, Prupe.5G210300, Prupe.1G107900, Prupe.4G074800, Prupe.8G061600, Prupe.1G136300, Prupe.8G088000, Prupe.4G134000, Prupe.7G132900,
Prupe.7G127900, Prupe.3G287200, Prupe.1G087000, Prupe.8G014600, Prupe.4G045100, Prupe.4G169600, Prupe.1G031000, Prupe.5G054000, Prupe.2G045400, Prupe.6G087400, Prupe.1G535200, Prupe.4G154200, Prupe.3G089600, Prupe.4G230200, Prupe.6G157600, Prupe.6G152300, Prupe.6G159400, Prupe.2G165100, Prupe.8G224500, Prupe.1G560400, Prupe.6G036700, Prupe.5G145700, Prupe.8G167000, Prupe.3G030800, Prupe.2G075500,
Prupe.7G169400, Prupe.1G281500, Prupe.3G065900, Prupe.7G253700, Prupe.3G197100, Prupe.8G051800, Prupe.6G004200, Prupe.6G055900, Prupe.5G119500, Prupe.6G269100, Prupe.1G199000, Prupe.2G122300, Prupe.4G230600, Prupe.1G421800, Prupe.2G261500, Prupe.2G155900, Prupe.7G090400, Prupe.1G526600, Prupe.1G052400, Prupe.2G131500, Prupe.7G246100, Prupe.4G037000, Prupe.5G050400, Prupe.6G092000, Prupe.2G165200,
Prupe.5G035500, Prupe.4G230900, Prupe.8G086300, Prupe.1G197400, Prupe.1G530700, Prupe.7G014900, Prupe.1G018700, Prupe.3G080000, Prupe.1G165800, Prupe.4G202100, Prupe.1G571600, Prupe.5G031500, Prupe.4G286300, Prupe.8G049800, Prupe.6G055000, Prupe.3G053600, Prupe.5G207900, Prupe.4G148600, Prupe.3G285400, Prupe.6G346300, Prupe.8G215700, Prupe.5G021900, Prupe.4G042200, Prupe.8G095200, Prupe.8G009500,
Prupe.4G119200, Prupe.7G191700, Prupe.2G291300, Prupe.3G106900, Prupe.6G299300, Prupe.3G168900, Prupe.6G019400, Prupe.2G099300, Prupe.8G260000, Prupe.2G163300, Prupe.2G074900, Prupe.5G096400, Prupe.1G123300, Prupe.2G133700, Prupe.3G020200, Prupe.6G165700, Prupe.1G339800, Prupe.8G097100, Prupe.5G087300, Prupe.8G257200, Prupe.6G304800, Prupe.1G398200, Prupe.6G293400, Prupe.1G478700, Prupe.6G262400,
Prupe.5G032500, Prupe.1G235700, Prupe.5G108500, Prupe.2G180700, Prupe.1G486800, Prupe.2G278500, Prupe.8G186300, Prupe.3G033300, Prupe.8G160900, Prupe.2G118200, Prupe.1G496500, Prupe.1G050800, Prupe.3G302800, Prupe.1G488400, Prupe.8G104400, Prupe.1G259700, Prupe.1G235100, Prupe.6G353200, Prupe.1G189400, Prupe.2G079600, Prupe.6G013000, Prupe.1G426200, Prupe.1G253600, Prupe.8G000700, Prupe.5G108300,
Prupe.3G038200, Prupe.5G144900, Prupe.3G033800, Prupe.1G421600, Prupe.4G032000, Prupe.8G223600, Prupe.2G178700, Prupe.6G180500, Prupe.7G263900, Prupe.3G173700, Prupe.1G459300, Prupe.7G027800, Prupe.8G127300, Prupe.2G115800, Prupe.6G277300, Prupe.6G172000, Prupe.3G056200, Prupe.7G218500, Prupe.1G202500, Prupe.5G032600, Prupe.1G249600, Prupe.5G013500, Prupe.8G036300, Prupe.7G250000, Prupe.4G267800,
Prupe.2G185300, Prupe.7G073100, Prupe.6G050200, Prupe.4G024700, Prupe.3G024900, Prupe.6G205100, Prupe.3G255100, Prupe.6G272400, Prupe.7G034100, Prupe.1G470800, Prupe.7G085200, Prupe.3G232000, Prupe.5G010300, Prupe.2G010900, Prupe.8G134300, Prupe.8G263500, Prupe.4G010100, Prupe.1G279600, Prupe.2G293800, Prupe.1G107300, Prupe.3G302000, Prupe.5G005900, Prupe.2G104000, Prupe.8G146100, Prupe.6G353300,
Prupe.4G189500, Prupe.1G197300, Prupe.6G288100, Prupe.1G174800, Prupe.6G329200, Prupe.2G119300, Prupe.4G024400, Prupe.5G212500, Prupe.4G280800, Prupe.6G346200, Prupe.1G519000, Prupe.5G082600, Prupe.2G272700, Prupe.2G156300, Prupe.2G116500, Prupe.3G158600, Prupe.3G174400, Prupe.4G075100, Prupe.2G000700, Prupe.3G288800, Prupe.1G369700, Prupe.4G009400, Prupe.1G549500, Prupe.7G170100, Prupe.3G148000,
Prupe.4G255600, Prupe.6G041400, Prupe.1G270500, Prupe.1G146000, Prupe.3G223000, Prupe.1G018100, Prupe.8G103800, Prupe.4G060400, Prupe.4G235800, Prupe.1G449000, Prupe.6G120100, Prupe.1G471100, Prupe.2G058900, Prupe.8G138800, Prupe.6G284400, Prupe.3G252400, Prupe.1G452600, Prupe.1G289900, Prupe.5G127900, Prupe.1G014500, Prupe.2G307200, Prupe.2G168700, Prupe.1G028000, Prupe.6G130900, Prupe.1G168100,
Prupe.5G117200, Prupe.1G028700, Prupe.5G232400, Prupe.2G011000, Prupe.2G276000, Prupe.7G034000, Prupe.1G070400, Prupe.1G103900, Prupe.4G251300, Prupe.1G315600, Prupe.1G438800, Prupe.5G107500, Prupe.3G255700, Prupe.7G095500, Prupe.1G392200, Prupe.1G210700, Prupe.7G204800, Prupe.4G034200, Prupe.1G064700, Prupe.1G397000, Prupe.1G543300, Prupe.7G132100, Prupe.5G164100, Prupe.7G176800, Prupe.5G176200,
Prupe.2G323100, Prupe.1G249000, Prupe.1G160000, Prupe.5G108000, Prupe.7G120200, Prupe.5G165600, Prupe.7G191600, Prupe.2G247000, Prupe.1G162800, Prupe.4G197300, Prupe.7G246000, Prupe.3G148600, Prupe.1G457700, Prupe.8G215900, Prupe.2G006200, Prupe.4G231700, Prupe.5G049200, Prupe.4G153800, Prupe.5G171900, Prupe.3G233200, Prupe.2G163200, Prupe.7G107800, Prupe.6G245700, Prupe.3G164200, Prupe.3G240300,
Prupe.7G211800, Prupe.1G241200, Prupe.1G253500, Prupe.1G112000, Prupe.6G303000, Prupe.3G079600, Prupe.5G107800, Prupe.7G074100, Prupe.5G124300, Prupe.1G478900, Prupe.6G322500, Prupe.4G065500, Prupe.4G003500, Prupe.5G218200, Prupe.4G265000, Prupe.1G264300, Prupe.1G175700, Prupe.5G104500, Prupe.8G162900, Prupe.8G245400, Prupe.6G072300, Prupe.1G488300, Prupe.6G054400, Prupe.7G253800, Prupe.1G133800,
Prupe.1G235200, Prupe.3G260200, Prupe.5G046700, Prupe.1G218300, Prupe.8G128500, Prupe.8G235700, Prupe.3G171100, Prupe.6G152400, Prupe.7G174200, Prupe.7G028700, Prupe.6G009000, Prupe.1G419900, Prupe.2G247600, Prupe.3G074900, Prupe.5G082700, Prupe.1G137700, Prupe.1G376800, Prupe.2G239200, Prupe.2G216800, Prupe.6G301700, Prupe.2G226100, Prupe.7G077800, Prupe.6G020000, Prupe.6G228400, Prupe.2G253000,
Prupe.1G547100, Prupe.7G198700, Prupe.8G076000, Prupe.5G108100, Prupe.1G361100, Prupe.6G054900, Prupe.7G074400, Prupe.5G018700, Prupe.3G145000, Prupe.2G006400, Prupe.2G063400, Prupe.6G191600, Prupe.2G267900, Prupe.1G395800, Prupe.4G059700, Prupe.6G125900, Prupe.2G045700, Prupe.8G069400, Prupe.5G176700, Prupe.1G247900, Prupe.2G223800, Prupe.8G109300, Prupe.4G185400, Prupe.8G115500, Prupe.3G116500,
Prupe.4G183700, Prupe.8G235400, Prupe.6G356300, Prupe.7G247700, Prupe.3G231500, Prupe.2G306000, Prupe.1G061800, Prupe.3G198500, Prupe.7G132500, Prupe.8G207600, Prupe.1G486700, Prupe.1G185400, Prupe.7G146200, Prupe.4G105400, Prupe.2G236100, Prupe.3G242200
